Inositol phosphate metabolism in Francisella salimarina
Subsystem of 2599927.4 (emmamglass/ProbioticsAndWomensHealth), a genome-scale metabolic model of Francisella salimarina. It holds 3 reactions and 2 genes.
The model file names no subsystems; reactions are grouped by the subsystem or pathway that their identifiers have in BiGG, VMH, KEGG or MetaCyc, so a group may be only a fragment of its pathway.
Gene identifiers with a prefix, such as fmi:F0R74_05515, appear to be sequence matches in KEGG and can belong to other species.

- Inositol 1-phosphate + H2O -> Phosphate + L-Inositol in the cytosol. 1D-myo-Inositol 1-phosphate phosphohydrolase (EC 3.1.3.25), encoded by fmi:F0R74_05515.
- Inositol 4-phosphate + H2O -> Phosphate + L-Inositol in the cytosol. 1D-myo-Inositol 4-phosphate phosphohydrolase (EC 3.1.3.25), encoded by fmi:F0R74_05515.
- Phytate + H2O <-> Inositol 1,2,4,5,6-pentakisphosphate + Phosphate in the cytosol. Myo-Inositol-Hexaphosphate 3-Phosphohydrolase (EC 3.1.3.62, 3.1.3.8), encoded by hao:PCC7418_2684.

Genes: fmi:F0R74_05515, hao:PCC7418_2684